Organism: Carpinus fangiana
Source: MapMan bin assignment (PLAZA 5.0)

Genes assigned to this bin (6):
Cfa007486, Cfa012393, Cfa017435, Cfa010431, Cfa027251, Cfa008468

MapMan bin: Multi-process regulation > phosphatidylinositol and inositol phosphate system > degradation > 5-phosphatase activities > type-I inositol-polyphosphate 5-phosphatase
Identifier: 27.5.2.4.1
Parent bin: Multi-process regulation > phosphatidylinositol and inositol phosphate system > degradation > 5-phosphatase activities
